MapMan bin: Clade-specific metabolism > Brassicaceae > glucosinolate biosynthesis > secondary modifications
Species: Lactuca sativa
Database: MapMan bin assignment (PLAZA 5.0)
Identifier: 30.1.1.10
Parent bin: Clade-specific metabolism > Brassicaceae > glucosinolate biosynthesis
Child terms with annotated genes: Clade-specific metabolism > Brassicaceae > glucosinolate biosynthesis > secondary modifications > benzoyl-CoA ligase (BZO1) (4)

Clade-specific metabolism > Brassicaceae > glucosinolate biosynthesis > secondary modifications > benzoyl-CoA ligase (BZO1) (4):
- Lsat_1_v5_gn_3_67580
- Lsat_1_v5_gn_3_67720
- Lsat_1_v5_gn_3_69381
- Lsat_1_v5_gn_4_136660
